protein > synthesis > ribosomal protein > eukaryotic > 40S subunit
Chlamydomonas reinhardtii, MapMan bin assignment (MapMan 3, JGI v5.5)

Identifier: 29.2.1.2.1
Parent bin: protein > synthesis > ribosomal protein > eukaryotic
Child terms with annotated genes: protein > synthesis > ribosomal protein > eukaryotic > 40S subunit > S9 (1); protein > synthesis > ribosomal protein > eukaryotic > 40S subunit > S13 (1); protein > synthesis > ribosomal protein > eukaryotic > 40S subunit > S14 (1); protein > synthesis > ribosomal protein > eukaryotic > 40S subunit > S26 (1); protein > synthesis > ribosomal protein > eukaryotic > 40S subunit > S20 (1); protein > synthesis > ribosomal protein > eukaryotic > 40S subunit > S4 (1); protein > synthesis > ribosomal protein > eukaryotic > 40S subunit > S18 (1); protein > synthesis > ribosomal protein > eukaryotic > 40S subunit > S5 (1); protein > synthesis > ribosomal protein > eukaryotic > 40S subunit > S8 (2); protein > synthesis > ribosomal protein > eukaryotic > 40S subunit > S6 (1); protein > synthesis > ribosomal protein > eukaryotic > 40S subunit > S10 (1); protein > synthesis > ribosomal protein > eukaryotic > 40S subunit > S15A (1); protein > synthesis > ribosomal protein > eukaryotic > 40S subunit > S3A (1); protein > synthesis > ribosomal protein > eukaryotic > 40S subunit > S16 (1); protein > synthesis > ribosomal protein > eukaryotic > 40S subunit > S19 (1); protein > synthesis > ribosomal protein > eukaryotic > 40S subunit > S3 (1); protein > synthesis > ribosomal protein > eukaryotic > 40S subunit > S27 (2); protein > synthesis > ribosomal protein > eukaryotic > 40S subunit > S21 (1); protein > synthesis > ribosomal protein > eukaryotic > 40S subunit > S2 (1); protein > synthesis > ribosomal protein > eukaryotic > 40S subunit > SA (1); protein > synthesis > ribosomal protein > eukaryotic > 40S subunit > S24 (1); protein > synthesis > ribosomal protein > eukaryotic > 40S subunit > S12 (1); protein > synthesis > ribosomal protein > eukaryotic > 40S subunit > S23 (1); protein > synthesis > ribosomal protein > eukaryotic > 40S subunit > S7 (1); protein > synthesis > ribosomal protein > eukaryotic > 40S subunit > S11 (1); protein > synthesis > ribosomal protein > eukaryotic > 40S subunit > S17 (1)

protein > synthesis > ribosomal protein > eukaryotic > 40S subunit > S9 (1):
CHLRE_08g359750v5

protein > synthesis > ribosomal protein > eukaryotic > 40S subunit > S13 (1):
- CHLRE_07g331900v5 (ribosomal protein S13)

protein > synthesis > ribosomal protein > eukaryotic > 40S subunit > S14 (1):
- CHLRE_11g480150v5 (ribosomal protein S14)

protein > synthesis > ribosomal protein > eukaryotic > 40S subunit > S26 (1):
- CHLRE_16g682300v5 (ribosomal protein S26)

protein > synthesis > ribosomal protein > eukaryotic > 40S subunit > S20 (1):
- CHLRE_16g660150v5 (uncharacterized protein)

protein > synthesis > ribosomal protein > eukaryotic > 40S subunit > S4 (1):
CHLRE_06g308250v5

protein > synthesis > ribosomal protein > eukaryotic > 40S subunit > S18 (1):
- CHLRE_06g272950v5 (ribosomal protein S18)

protein > synthesis > ribosomal protein > eukaryotic > 40S subunit > S5 (1):
- CHLRE_06g290950v5 (uncharacterized protein)

protein > synthesis > ribosomal protein > eukaryotic > 40S subunit > S8 (2):
- CHLRE_06g272800v5 (ribosomal protein S8)
- CHLRE_12g507300v5 (uncharacterized protein)

protein > synthesis > ribosomal protein > eukaryotic > 40S subunit > S6 (1):
CHLRE_09g400650v5

protein > synthesis > ribosomal protein > eukaryotic > 40S subunit > S10 (1):
CHLRE_09g411100v5

protein > synthesis > ribosomal protein > eukaryotic > 40S subunit > S15A (1):
- CHLRE_05g234637v5 (ribosomal protein S15a)

protein > synthesis > ribosomal protein > eukaryotic > 40S subunit > S3A (1):
CHLRE_13g568650v5

protein > synthesis > ribosomal protein > eukaryotic > 40S subunit > S16 (1):
- CHLRE_13g573351v5 (ribosomal protein S16)

protein > synthesis > ribosomal protein > eukaryotic > 40S subunit > S19 (1):
- CHLRE_02g106600v5 (ribosomal protein S19)

protein > synthesis > ribosomal protein > eukaryotic > 40S subunit > S3 (1):
CHLRE_02g102250v5

protein > synthesis > ribosomal protein > eukaryotic > 40S subunit > S27 (2):
CHLRE_02g145250v5, CHLRE_12g529400v5

protein > synthesis > ribosomal protein > eukaryotic > 40S subunit > S21 (1):
- CHLRE_03g203450v5 (ribosomal protein S21)

protein > synthesis > ribosomal protein > eukaryotic > 40S subunit > S2 (1):
- CHLRE_01g039250v5 (ribosomal protein S2;uncharacterized protein)

protein > synthesis > ribosomal protein > eukaryotic > 40S subunit > SA (1):
- CHLRE_10g432800v5 (ribosomal protein Sa)

protein > synthesis > ribosomal protein > eukaryotic > 40S subunit > S24 (1):
- CHLRE_10g456200v5 (ribosomal protein S24)

protein > synthesis > ribosomal protein > eukaryotic > 40S subunit > S12 (1):
- CHLRE_04g214503v5 (ribosomal protein S12;uncharacterized protein)

protein > synthesis > ribosomal protein > eukaryotic > 40S subunit > S23 (1):
- CHLRE_12g504200v5 (ribosomal protein S23)

protein > synthesis > ribosomal protein > eukaryotic > 40S subunit > S7 (1):
CHLRE_12g498900v5

protein > synthesis > ribosomal protein > eukaryotic > 40S subunit > S11 (1):
CHLRE_12g514500v5

protein > synthesis > ribosomal protein > eukaryotic > 40S subunit > S17 (1):
- CHLRE_12g498250v5 (ribosomal protein S17)
